AGORA2 Haemophilus aegyptius ATCC 11116: Ubiquinone and other terpenoid-quinone biosynthesis
Organism: Haemophilus aegyptius ATCC 11116
18 reactions and 6 genes.
Reactions are grouped by the subsystem they have in other AGORA2 strains.

reaction | equation | compartment | EC | gene rule | PMID
Chorismate pyruvate lyase | chorismate => 4-hydroxybenzoate + Pyruvate | cytoplasm | 4.1.3.40 | - | -
Hydroxybenzoate octaprenyltransferase | 4-hydroxybenzoate + all-trans-Octaprenyl diphosphate => 3-Octaprenyl-4-hydroxybenzoate + Diphosphate | cytoplasm | 2.5.1.39 | - | -
Octaprenyl-hydroxybenzoate decarboxylase | 3-Octaprenyl-4-hydroxybenzoate + H+ => 2-Octaprenylphenol + CO2 | cytoplasm | 4.1.1.- | - | -
2-Octaprenylphenol hydroxylase (anaerobic) | 2-Octaprenylphenol + 2 ATP + 3 H2O + NAD+ => 2-Octaprenyl-6-hydroxyphenol + 2 ADP + 3 H+ + NADH + 2 phosphate | cytoplasm | - | - | -
2-octaprenyl-6-hydroxyphenol methylase | 2-Octaprenyl-6-hydroxyphenol + S-Adenosyl-L-methionine => 2-Octaprenyl-6-methoxyphenol + S-Adenosyl-L-homocysteine + H+ | cytoplasm | 2.1.1.222, 2.1.1.64 | - | -
2-octaprenyl-6-methoxyphenol hydroxylase (anaerobic) | 2-Octaprenyl-6-methoxyphenol + 2 ATP + 3 H2O + NAD+ => 2-Octaprenyl-6-methoxy-1,4-benzoquinol + 2 ADP + 3 H+ + NADH + 2 phosphate | cytoplasm | 1.14.13.- | - | -
2-Octaprenyl-6-methoxy-benzoquinol methylase | 2-Octaprenyl-6-methoxy-1,4-benzoquinol + S-Adenosyl-L-methionine => 2-Octaprenyl-3-methyl-6-methoxy- 1,4-benzoquinol + S-Adenosyl-L-homocysteine + H+ | cytoplasm | 2.1.1.201 | - | -
2-Octaprenyl-3-methyl-6-methoxy-1,4-benzoquinol hydroxylase (anaerobic) | 2-Octaprenyl-3-methyl-6-methoxy- 1,4-benzoquinol + 2 ATP + 3 H2O + NAD+ => 2-Octaprenyl-3-methyl-5-hydroxy-6-methoxy-1,4-benzoquinol + 2 ADP + 3 H+ + NADH + 2 phosphate | cytoplasm | 1.14.13.- | - | -
3-Dimethylubiquinonol 3-methyltransferase | 2-Octaprenyl-3-methyl-5-hydroxy-6-methoxy-1,4-benzoquinol + S-Adenosyl-L-methionine => S-Adenosyl-L-homocysteine + H+ + Ubiquinol-8 | cytoplasm | 2.1.1.64 | - | -
isochorismate synthase | chorismate <=> Isochorismate | cytoplasm | 5.4.99.6 | HMPREF9095_RS02520 or HMPREF9095_RS02520 | -
2-succinyl-5-enolpyruvyl-6-hydroxy-3-cyclohexene-1-carboxylic-acid synthase | 2-Oxoglutarate + H+ + Isochorismate => 2-Succinyl-5-enolpyruvyl-6-hydroxy-3-cyclohexene-1-carboxylate + CO2 | cytoplasm | 2.2.1.9 | HMPREF9095_RS02515 | -
2-succinyl-6-hydroxy-2,4-cyclohexadiene-1-carboxylate synthase | 2-Succinyl-5-enolpyruvyl-6-hydroxy-3-cyclohexene-1-carboxylate => 2-Succinyl-6-hydroxy-2,4-cyclohexadiene-1-carboxylate + Pyruvate | cytoplasm | 4.2.99.20 | HMPREF9095_RS02510 | -
O-succinylbenzoate-CoA synthase | 2-Succinyl-6-hydroxy-2,4-cyclohexadiene-1-carboxylate => H2O + o-Succinylbenzoate | cytoplasm | 4.2.1.- | HMPREF9095_RS05610 | -
o-succinylbenzoate-CoA ligase | ATP + CoA + o-Succinylbenzoate => AMP + Diphosphate + O-Succinylbenzoyl-CoA | cytoplasm | 6.2.1.26 | HMPREF9095_RS02050 | -
1,4-dihydroxy-2-naphthoyl-CoA synthase | H+ + O-Succinylbenzoyl-CoA => 1,4-Dihydroxy-2-naphthoyl-CoA + H2O | cytoplasm | - | HMPREF9095_RS05615 | -
naphthoate synthase | O-Succinylbenzoyl-CoA => CoA + 1,4-Dihydroxy-2-naphthoate | cytoplasm | 4.1.3.36 | HMPREF9095_RS05615 | -
1,4-dihydroxy-2-naphthoate octaprenyltransferase | 1,4-Dihydroxy-2-naphthoate + H+ + all-trans-Octaprenyl diphosphate => 2-Demethylmenaquinol 8 + CO2 + Diphosphate | cytoplasm | 2.5.1.74 | - | -
S-adenosylmethione:2-demthylmenaquinole methyltransferase (menaquinone 8) | 2-Demethylmenaquinol 8 + S-Adenosyl-L-methionine => S-Adenosyl-L-homocysteine + H+ + Menaquinol 8 | cytoplasm | 2.1.1.163 | - | -

Genes: HMPREF9095_RS05615, HMPREF9095_RS02520, HMPREF9095_RS02515, HMPREF9095_RS02510, HMPREF9095_RS02050, HMPREF9095_RS05610